EMBL GEMs Bacillus vietnamensis NBRC 101237: Cell Envelope Biosynthesis
Organism: Bacillus vietnamensis NBRC 101237
70 reactions and 43 genes.
The model file names no subsystems; reactions are grouped by the subsystem or pathway that their identifiers have in BiGG, VMH, KEGG or MetaCyc, so a group may be only a fragment of its pathway.

1. D-alanine-D-alanine ligase (reversible) (ALAALAr), EC 6.3.2.4
   2 D-Alanine + ATP <-> ADP + D-Alanyl-D-alanine + H+ + Phosphate  (cytosol)
   Genes: WP_061811066.1

2. UDP-N-acetylmuramoyl-L-alanyl-D-glutamyl-meso-2,6-diaminopimeloyl-D-alanyl-D-alanine synthetase (UGMDDS), EC 6.3.2.10
   D-Alanyl-D-alanine + ATP + UDP-N-acetylmuramoyl-L-alanyl-D-gamma-glutamyl-meso-2,6-diaminopimelate -> ADP + H+ + Phosphate + UDP-N-acetylmuramoyl-L-alanyl-D-glutamyl-meso-2,6-diaminopimeloyl-D-alanyl-D-alanine  (cytosol)
   Genes: WP_061811065.1

3. Phospho-N-acetylmuramoyl-pentapeptide-transferase (meso-2,6-diaminopimelate) (PAPPT3), EC 2.7.8.13
   Undecaprenyl phosphate + UDP-N-acetylmuramoyl-L-alanyl-D-glutamyl-meso-2,6-diaminopimeloyl-D-alanyl-D-alanine -> Undecaprenyl-diphospho-N-acetylmuramoyl-L-alanyl-D-glutamyl-meso-2,6-diaminopimeloyl-D-alanyl-D-alanine + UMP  (cytosol)
   Genes: mraY [WP_034755857_1]

4. UDP-N-acetylglucosamine-N-acetylmuramyl-(pentapeptide)pyrophosphoryl-undecaprenol N-acetylglucosamine transferase (UAGPT3), EC 2.4.1.227
   UDP-N-acetyl-D-glucosamine + Undecaprenyl-diphospho-N-acetylmuramoyl-L-alanyl-D-glutamyl-meso-2,6-diaminopimeloyl-D-alanyl-D-alanine -> H+ + Undecaprenyl-diphospho-N-acetylmuramoyl-(N-acetylglucosamine)-L-ala-D-glu-meso-2,6-diaminopimeloyl-D-ala-D-ala + UDP  (cytosol)
   Genes: BN987_RS06530 [WP_034758679_1]

5. PBP substrate translocator (UAAGMDt)
   Undecaprenyl-diphospho-N-acetylmuramoyl-(N-acetylglucosamine)-L-ala-D-glu-meso-2,6-diaminopimeloyl-D-ala-D-ala [cytosol] <-> Undecaprenyl-diphospho-N-acetylmuramoyl-(N-acetylglucosamine)-L-ala-D-glu-meso-2,6-diaminopimeloyl-D-ala-D-ala [extracellular space]
   Genes: BN987_RS00410 [WP_034755846_1]

6. Murein polymerizing transglycosylase 2 (three linked units) (MPTG2ex)
   Two linked disacharide pentapeptide murein units (uncrosslinked, middle of chain) + Undecaprenyl-diphospho-N-acetylmuramoyl-(N-acetylglucosamine)-L-ala-D-glu-meso-2,6-diaminopimeloyl-D-ala-D-ala -> H+ + Three linked disacharide pentapeptide murein units (uncrosslinked, middle of chain) + Undecaprenyl diphosphate  (extracellular space)
   Genes: WP_061809855.1

7. Murein crosslinking transpeptidase 1A:(A2pm->D-ala) (periplasm) (MCTP2Aex)
   Three linked disacharide pentapeptide murein units (uncrosslinked, middle of chain) -> 2 D-Alanine + Three disacharide linked murein units (pentapeptide crosslinked tetrapeptide (A2pm->D-ala) tetrapeptide corsslinked tetrapeptide (A2pm->D-ala)) (middle of chain)  (extracellular space)
   Genes: WP_061809855.1

8. Murein D,D-carboxypeptidase (murein5px4px4p) (periplasm) (MDDCP2ex), EC 3.4.16.4
   H2O + Three disacharide linked murein units (pentapeptide crosslinked tetrapeptide (A2pm->D-ala) tetrapeptide corsslinked tetrapeptide (A2pm->D-ala)) (middle of chain) -> D-Alanine + Three disacharide linked murein units (tetrapeptide crosslinked tetrapeptide (A2pm->D-ala) & tetrapeptide corsslinked tetrapeptide (A2pm->D-ala)) (middle of chain)  (extracellular space)
   Genes: WP_061809709.1 or WP_061809899.1

9. Undecaprenyl-diphosphatase (periplasm) (UDCPDPex)
   H2O + Undecaprenyl diphosphate -> H+ + Phosphate + Undecaprenyl phosphate  (extracellular space)
   Genes: WP_061810803.1

10. Murein polymerizing transglycosylase (MPTGex)
   2 Undecaprenyl-diphospho-N-acetylmuramoyl-(N-acetylglucosamine)-L-ala-D-glu-meso-2,6-diaminopimeloyl-D-ala-D-ala -> 2 H+ + Two linked disacharide pentapeptide murein units (uncrosslinked, middle of chain) + 2 Undecaprenyl diphosphate  (extracellular space)
   Genes: WP_061809855.1

11. Murein crosslinking transpeptidase 1A:(A2pm->D-ala) (periplasm) (MCTP1Aex)
   Two linked disacharide pentapeptide murein units (uncrosslinked, middle of chain) -> D-Alanine + Two disacharide linked murein units, pentapeptide crosslinked tetrapeptide (A2pm->D-ala) (middle of chain)  (extracellular space)
   Genes: WP_061809855.1

12. Murein D,D-carboxypeptidase (murein5px4p) (periplasm) (MDDCP1ex), EC 3.4.16.4
   H2O + Two disacharide linked murein units, pentapeptide crosslinked tetrapeptide (A2pm->D-ala) (middle of chain) -> D-Alanine + Two disacharide linked murein units, tetrapeptide corsslinked tetrapeptide (A2pm->D-ala) (middle of chain)  (extracellular space)
   Genes: WP_061809709.1 or WP_061809899.1

13. Murein crosslinking transpeptidase 1B:(A2pm->A2pm) (periplasm) (MCTP1Bex)
   Two linked disacharide pentapeptide murein units (uncrosslinked, middle of chain) -> D-Alanyl-D-alanine + Two disacharide linked murein units, pentapeptide corsslinked tripeptide (A2pm->A2pm) (middle of chain)  (extracellular space)
   Genes: WP_061809855.1

14. Murein D,D-carboxypeptidase (murein5p5p) (periplasm) (MDDCP3ex), EC 3.4.16.4
   H2O + Two linked disacharide pentapeptide murein units (uncrosslinked, middle of chain) -> D-Alanine + Two linked disacharide pentapeptide and tetrapeptide murein units (uncrosslinked, middle of chain)  (extracellular space)
   Genes: WP_061809709.1 or WP_061809899.1

15. Murein D,D-carboxypeptidase (murein5p4p) (periplasm) (MDDCP4ex), EC 3.4.16.4
   H2O + Two linked disacharide pentapeptide and tetrapeptide murein units (uncrosslinked, middle of chain) -> D-Alanine + Two linked disacharide tetrapeptide murein units (uncrosslinked, middle of chain)  (extracellular space)
   Genes: WP_061809709.1 or WP_061809899.1

16. Ethanolamine ammonia-lyase (ETHAAL), EC 4.3.1.7
   Ethanolamine -> Acetaldehyde + Ammonium  (cytosol)

17. Fatty-acid-CoA ligase (decanoate transport via vectoral Co-A coupling) (FACOAL100t2pp)
   ATP [cytosol] + CoA [cytosol] + Decanoate (n-C10:0) [periplasm] + H+ [periplasm] -> AMP [cytosol] + Decanoyl-CoA (n-C10:0CoA) [cytosol] + H+ [cytosol] + Diphosphate [cytosol]
   Genes: WP_061809734.1 or WP_061809936.1 or WP_061811355.1

18. Fatty-acid-CoA ligase (dodecanoate transport via vectoral Co-A coupling) (FACOAL120t2pp)
   ATP [cytosol] + CoA [cytosol] + Dodecanoate (n-C12:0) [periplasm] + H+ [periplasm] -> AMP [cytosol] + Dodecanoyl-CoA (n-C12:0CoA) [cytosol] + H+ [cytosol] + Diphosphate [cytosol]
   Genes: WP_061809734.1 or WP_061809936.1 or WP_061811355.1

19. Fatty-acid-CoA thioesterase (dodecanoate) (FACOAE120), EC 3.1.2.2
   Dodecanoyl-CoA (n-C12:0CoA) + H2O -> CoA + Dodecanoate (n-C12:0) + H+  (cytosol)

20. Acyl-[acyl-carrier-protein] synthetase  (n-C12:0) (AACPS7), EC 6.2.1.
   Acyl carrier protein + ATP + Dodecanoate (n-C12:0) -> AMP + Dodecanoyl-ACP (n-C12:0ACP) + Diphosphate  (cytosol)
   Genes: BN987_RS12185 [WP_034761588_1]

21. Fatty-acid-CoA ligase (tetradecanoate transport via vectoral Co-A coupling) (FACOAL140t2pp)
   ATP [cytosol] + CoA [cytosol] + H+ [periplasm] + Tetradecanoate (n-C14:0) [periplasm] -> AMP [cytosol] + H+ [cytosol] + Diphosphate [cytosol] + Tetradecanoyl-CoA (n-C14:0CoA) [cytosol]
   Genes: WP_061809734.1 or WP_061809936.1 or WP_061811355.1

22. Fatty-acid-CoA thioesterase (tetradecanoate) (FACOAE140), EC 3.1.2.2
   H2O + Tetradecanoyl-CoA (n-C14:0CoA) -> CoA + H+ + Tetradecanoate (n-C14:0)  (cytosol)
   Genes: BN987_RS11285 [WP_034761222_1]

23. Acyl-[acyl-carrier-protein] synthetase (n-C14:0) (AACPS1), EC 6.2.1.20
   Acyl carrier protein + ATP + Tetradecanoate (n-C14:0) -> AMP + Myristoyl-ACP (n-C14:0ACP) + Diphosphate  (cytosol)
   Genes: BN987_RS12185 [WP_034761588_1]

24. Fatty-acid-CoA ligase (tetradecenoate transport via vectoral Co-A coupling) (FACOAL141t2pp)
   ATP [cytosol] + CoA [cytosol] + H+ [periplasm] + Tetradecenoate (n-C14:1) [periplasm] -> AMP [cytosol] + H+ [cytosol] + Diphosphate [cytosol] + Tetradecenoyl-CoA (n-C14:1CoA) [cytosol]
   Genes: WP_061809734.1 or WP_061809936.1 or WP_061811355.1

25. Fatty-acid-CoA thioesterase (tetradecenoate) (FACOAE141)
   H2O + Tetradecenoyl-CoA (n-C14:1CoA) -> CoA + H+ + Tetradecenoate (n-C14:1)  (cytosol)

26. Fatty-acid-CoA ligase (hexadecanoate transport via vectoral Co-A coupling) (FACOAL160t2pp)
   ATP [cytosol] + CoA [cytosol] + H+ [periplasm] + Hexadecanoate (n-C16:0) [periplasm] -> AMP [cytosol] + H+ [cytosol] + Palmitoyl-CoA (n-C16:0CoA) [cytosol] + Diphosphate [cytosol]
   Genes: WP_061809734.1 or WP_061809936.1 or WP_061811355.1

27. Fatty-acid-CoA thioesterase (hexadecanoate) (FACOAE160), EC 3.1.2.22
   H2O + Palmitoyl-CoA (n-C16:0CoA) -> CoA + H+ + Hexadecanoate (n-C16:0)  (cytosol)
   Genes: BN987_RS11285 [WP_034761222_1]

28. Acyl-[acyl-carrier-protein] synthetase  (n-C16:0) (AACPS3), EC 6.2.1.20
   Acyl carrier protein + ATP + Hexadecanoate (n-C16:0) -> AMP + Palmitoyl-ACP (n-C16:0ACP) + Diphosphate  (cytosol)
   Genes: BN987_RS12185 [WP_034761588_1]

29. 3-oxoacyl-[acyl-carrier-protein] synthase (n-C18:0) (3OAS180), EC 2.3.1.41
   H+ + Malonyl-[acyl-carrier protein] + Palmitoyl-ACP (n-C16:0ACP) -> 3-Oxooctadecanoyl-[acyl-carrier protein] + Acyl carrier protein + CO2  (cytosol)

30. 3-oxoacyl-[acyl-carrier-protein] reductase (n-C18:0) (3OAR180), EC 1.1.1.100
   3-Oxooctadecanoyl-[acyl-carrier protein] + H+ + NADPH <-> (R)-3-Hydroxyoctadecanoyl-[acyl-carrier protein] + NADP+  (cytosol)
   Genes: BN987_RS06500 [WP_034758663_1] or BN987_RS07565 [WP_034759182_1] or WP_061809228.1 or WP_061809310.1

31. 3-hydroxyacyl-[acyl-carrier-protein] dehydratase (n-C18:0) (3HAD180), EC 4.2.1.61
   (R)-3-Hydroxyoctadecanoyl-[acyl-carrier protein] -> H2O + Trans-octadec-2-enoyl-[acyl-carrier protein]  (cytosol)

32. Enoyl-[acyl-carrier-protein] reductase (NADH) (n-C18:0) (EAR180x), EC 1.3.1.9
   H+ + NADH + Trans-octadec-2-enoyl-[acyl-carrier protein] -> NAD+ + Octadecanoyl-ACP (n-C18:0ACP)  (cytosol)
   Genes: WP_061811534.1

33. Acyl-[acyl-carrier-protein] synthetase  (n-C16:1) (AACPS4)
   Acyl carrier protein + ATP + Hexadecenoate (n-C16:1) -> AMP + Cis-hexadec-9-enoyl-[acyl-carrier protein] (n-C16:1) + Diphosphate  (cytosol)
   Genes: BN987_RS12185 [WP_034761588_1]

34. Acyl-[acyl-carrier-protein] synthetase  (n-C18:1) (AACPS5)
   Acyl carrier protein + ATP + Octadecenoate (n-C18:1) -> AMP + Cis-octadec-11-enoyl-[acyl-carrier protein] (n-C18:1) + Diphosphate  (cytosol)
   Genes: BN987_RS12185 [WP_034761588_1]

35. Acyl-[acyl-carrier-protein] synthetase  (n-C18:0) (AACPS6), EC 6.2.1.20
   Acyl carrier protein + ATP + Octadecanoate (n-C18:0) -> AMP + Octadecanoyl-ACP (n-C18:0ACP) + Diphosphate  (cytosol)
   Genes: BN987_RS12185 [WP_034761588_1]

36. Fatty-acid-CoA ligase (hexadecenoate transport via vectoral Co-A coupling) (FACOAL161t2pp)
   ATP [cytosol] + CoA [cytosol] + H+ [periplasm] + Hexadecenoate (n-C16:1) [periplasm] -> AMP [cytosol] + H+ [cytosol] + Hexadecenoyl-CoA (n-C16:1CoA) [cytosol] + Diphosphate [cytosol]
   Genes: WP_061809734.1 or WP_061809936.1 or WP_061811355.1

37. Fatty-acid-CoA thioesterase (hexadecenoate) (FACOAE161)
   H2O + Hexadecenoyl-CoA (n-C16:1CoA) -> CoA + H+ + Hexadecenoate (n-C16:1)  (cytosol)
   Genes: BN987_RS11285 [WP_034761222_1]

38. Fatty-acid-CoA ligase (octadecanoate transport via vectoral Co-A coupling) (FACOAL180t2pp)
   ATP [cytosol] + CoA [cytosol] + H+ [periplasm] + Octadecanoate (n-C18:0) [periplasm] -> AMP [cytosol] + H+ [cytosol] + Diphosphate [cytosol] + Stearoyl-CoA (n-C18:0CoA) [cytosol]
   Genes: WP_061809734.1 or WP_061809936.1 or WP_061811355.1

39. Fatty-acid-CoA ligase (octadecenoate transport via vectoral Co-A coupling) (FACOAL181t2pp)
   ATP [cytosol] + CoA [cytosol] + H+ [periplasm] + Octadecenoate (n-C18:1) [periplasm] -> AMP [cytosol] + H+ [cytosol] + Octadecenoyl-CoA (n-C18:1CoA) [cytosol] + Diphosphate [cytosol]
   Genes: WP_061809734.1 or WP_061809936.1 or WP_061811355.1

40. Fatty-acid-CoA ligase (hexanoate transport via vectoral Co-A coupling) (FACOAL60t2pp)
   ATP [cytosol] + CoA [cytosol] + H+ [periplasm] + Hexanoate (n-C6:0) [periplasm] -> AMP [cytosol] + H+ [cytosol] + Hexanoyl-CoA (n-C6:0CoA) [cytosol] + Diphosphate [cytosol]
   Genes: WP_061809734.1 or WP_061809936.1 or WP_061811355.1

41. Fatty-acid-CoA thioesterase (hexanoate) (FACOAE60)
   H2O + Hexanoyl-CoA (n-C6:0CoA) -> CoA + H+ + Hexanoate (n-C6:0)  (cytosol)

42. Fatty-acid-CoA ligase (octanoate transport via vectoral Co-A coupling) (FACOAL80t2pp)
   ATP [cytosol] + CoA [cytosol] + H+ [periplasm] + Octanoate (n-C8:0) [periplasm] -> AMP [cytosol] + H+ [cytosol] + Octanoyl-CoA (n-C8:0CoA) [cytosol] + Diphosphate [cytosol]
   Genes: WP_061809734.1 or WP_061809936.1 or WP_061811355.1

43. Glucosamine-1-phosphate N-acetyltransferase (G1PACT), EC 2.3.1.157
   Acetyl-CoA + D-Glucosamine 1-phosphate -> N-Acetyl-D-glucosamine 1-phosphate + CoA + H+  (cytosol)
   Genes: WP_061810597.1 or WP_061810757.1

44. UDP-N-acetylglucosamine diphosphorylase (UAGDP), EC 2.7.7.23
   N-Acetyl-D-glucosamine 1-phosphate + H+ + UTP -> Diphosphate + UDP-N-acetyl-D-glucosamine  (cytosol)
   Genes: WP_061810597.1 or WP_061810757.1

45. UDP-N-acetylglucosamine 1-carboxyvinyltransferase (UAGCVT), EC 2.5.1.7
   Phosphoenolpyruvate + UDP-N-acetyl-D-glucosamine -> Phosphate + UDP-N-acetyl-3-O-(1-carboxyvinyl)-D-glucosamine  (cytosol)
   Genes: BN987_RS20040 [WP_034765118_1] or WP_061808916.1

46. UDP-N-acetylenolpyruvoylglucosamine reductase (UAPGR), EC 1.3.1.98
   H+ + NADPH + UDP-N-acetyl-3-O-(1-carboxyvinyl)-D-glucosamine -> NADP+ + UDP-N-acetylmuramate  (cytosol)
   Genes: WP_061810430.1

47. UDP-N-acetylmuramoyl-L-alanine synthetase (UAMAS), EC 6.3.2.8
   L-Alanine + ATP + UDP-N-acetylmuramate -> ADP + H+ + Phosphate + UDP-N-acetylmuramoyl-L-alanine  (cytosol)
   Genes: murC [WP_034765679_1]

48. UDP-N-acetylmuramoyl-L-alanyl-D-glutamate synthetase (UAMAGS), EC 6.3.2.9
   ATP + D-Glutamate + UDP-N-acetylmuramoyl-L-alanine -> ADP + H+ + Phosphate + UDP-N-acetylmuramoyl-L-alanyl-D-glutamate  (cytosol)
   Genes: murD [WP_034755854_1]

49. UDP-N-acetylmuramoyl-L-alanyl-D-glutamyl-meso-2,6-diaminopimelate synthetase (UAAGDS), EC 6.3.2.13
   Meso-2,6-Diaminoheptanedioate + ATP + UDP-N-acetylmuramoyl-L-alanyl-D-glutamate -> ADP + H+ + Phosphate + UDP-N-acetylmuramoyl-L-alanyl-D-gamma-glutamyl-meso-2,6-diaminopimelate  (cytosol)
   Genes: BN987_RS00440 [WP_034755862_1] or BN987_RS16880 [WP_034763582_1]

50. Alpha-D-glucose cytidylyltransferase (G1PCTYT), EC 2.7.7.33
   CTP + D-Glucose 1-phosphate + H+ <-> Diphosphate + CDP-glucose  (cytosol)

51. CDP glucose 4 6 dehydratase (CDPGLC46DH), EC 4.2.1.45
   CDP-glucose -> H2O + CDP-4-dehydro-6-deoxy-D-glucose  (cytosol)

52. CDP 4 dehydro 6 deoxyglucose reductase (CDP4D6DGLCRx)
   H+ + NADH + CDP-4-dehydro-6-deoxy-D-glucose -> H2O + NAD+ + CDP-4-dehydro-3-6-dideoxy-D-glucose  (cytosol)

53. CDP abequose synthase (CDPABEQS)
   H+ + NADH + CDP-4-dehydro-3-6-dideoxy-D-glucose -> NAD+ + CDP-abequose  (cytosol)

54. Abequosyl transferase (UDCPAT)
   CDP-abequose + Undecaprenyl diphosphate galactose-rhamnose-mannose -> CDP + H+ + Undecaprenyl diphosphate galactose-rhamnose-mannose-abequose  (cytosol)

55. O-antigen Acetyl-Transferase (OACT)
   Acetyl-CoA + Undecaprenyl diphosphate galactose-rhamnose-mannose-abequose -> CoA + Undecaprenyl diphosphate galactose-rhamnose-mannose-abequose-acetyl  (cytosol)

56. Glucose-1-phosphate thymidylyltransferase (G1PTT), EC 2.7.7.24
   DTTP + D-Glucose 1-phosphate + H+ -> DTDPglucose + Diphosphate  (cytosol)
   Genes: WP_061808975.1

57. DTDPglucose 4,6-dehydratase (TDPGDH), EC 4.2.1.46
   DTDPglucose -> DTDP-4-dehydro-6-deoxy-D-glucose + H2O  (cytosol)
   Genes: WP_061808977.1 or WP_061809755.1

58. DTDP-4-dehydrorhamnose 3,5-epimerase (TDPDRE), EC 5.1.3.13
   DTDP-4-dehydro-6-deoxy-D-glucose -> DTDP-4-dehydro-6-deoxy-L-mannose  (cytosol)
   Genes: WP_061809052.1

59. DTDP-4-dehydrorhamnose reductase (TDPDRR), EC 1.1.1.133
   DTDP-4-dehydro-6-deoxy-L-mannose + H+ + NADPH -> DTDP-L-rhamnose + NADP+  (cytosol)
   Genes: WP_061808976.1

60. Rhamnosyl transferase (UDCPRT)
   DTDP-L-rhamnose + Undecaprenyl diphosphate galactose -> DTDP + H+ + Undecaprenyl diphosphate galactose-rhamnose  (cytosol)

61. Mannosyl transferase (UDCPMT)
   GDP-D-mannose + Undecaprenyl diphosphate galactose-rhamnose -> GDP + H+ + Undecaprenyl diphosphate galactose-rhamnose-mannose  (cytosol)

62. UTP-glucose-1-phosphate uridylyltransferase (irreversible) (GALUi), EC 2.7.7.9
   D-Glucose 1-phosphate + H+ + UTP -> Diphosphate + UDPglucose  (cytosol)
   Genes: WP_061808966.1

63. UDPglucose 6-dehydrogenase (UDPGD), EC 1.1.1.22
   H2O + 2 NAD+ + UDPglucose -> 3 H+ + 2 NADH + UDP-D-glucuronate  (cytosol)
   Genes: WP_061808978.1 or WP_061810385.1 or WP_061810754.1

64. Glutamine-fructose-6-phosphate transaminase (GF6PTA), EC 2.6.1.16
   D-Fructose 6-phosphate + L-Glutamine -> D-Glucosamine 6-phosphate + L-Glutamate  (cytosol)
   Genes: WP_061811255.1

65. Phosphoglucosamine mutase (PGAMT), EC 5.4.2.10
   D-Glucosamine 1-phosphate <-> D-Glucosamine 6-phosphate  (cytosol)
   Genes: glmM [WP_034765828_1]

66. Glutamate racemase (GLUR), EC 5.1.1.3
   D-Glutamate <-> L-Glutamate  (cytosol)
   Genes: racE [WP_034757113_1]

67. Murein D,D-carboxypeptidase (murein5p3p) (periplasm) (MDDCP5ex), EC 3.4.16.4
   H2O + Two linked disacharide pentapeptide and tripeptide murein units (uncrosslinked, middle of chain) -> D-Alanine + Two linked disacharide tetrapeptide and tripeptide murein units (uncrosslinked, middle of chain)  (extracellular space)
   Genes: WP_061809709.1 or WP_061809899.1

68. Myo-inositol 1-phosphatase (MI1PP), EC 3.1.3.25
   H2O + 1D-myo-Inositol 1-phosphate -> Myo-Inositol + Phosphate  (cytosol)
   Genes: WP_061811144.1

69. Undecaprenyl-diphosphatase (UDCPDP)
   H2O + Undecaprenyl diphosphate -> H+ + Phosphate + Undecaprenyl phosphate  (cytosol)
   Genes: BN987_RS16480 [WP_034763423_1] or WP_061810253.1 or WP_061810803.1

70. Undecaprenol-phosphate galactosephosphotransferase (UDCPGT)
   2 H+ + Undecaprenyl phosphate + UDPgalactose -> UMP + Undecaprenyl diphosphate galactose  (cytosol)

Genes: BN987_RS06500, BN987_RS07565, WP_061809228.1, WP_061809310.1, BN987_RS12185, WP_061811066.1, WP_061811534.1, BN987_RS11285, WP_061809734.1, WP_061809936.1, WP_061811355.1, WP_061810597.1, WP_061810757.1, WP_061808975.1, WP_061808966.1, WP_061811255.1, racE, WP_061809855.1, WP_061809709.1, WP_061809899.1, WP_061811144.1, mraY, glmM, WP_061809052.1, WP_061808976.1, WP_061808977.1, WP_061809755.1, BN987_RS00440, BN987_RS16880, BN987_RS00410, BN987_RS20040, WP_061808916.1, BN987_RS06530, murD, murC, WP_061810430.1, BN987_RS16480, WP_061810253.1, WP_061810803.1, WP_061808978.1, WP_061810385.1, WP_061810754.1, WP_061811065.1